Organism: Hordeum vulgare
Source: MapMan bin assignment (PLAZA 5.0)

Genes assigned to this bin (2):
- Horvu_MOREX_7H01G447300
- Horvu_MOREX_2H01G057600

MapMan bin: Vesicle trafficking > post-Golgi trafficking > vesicle tethering > HOPS/CORVET tethering complexes > component VPS33
Identifier: 22.3.4.9.4
Parent bin: Vesicle trafficking > post-Golgi trafficking > vesicle tethering > HOPS/CORVET tethering complexes
